L-arginine degradation via AST pathway in Marinobacterium stanieri

Class: Amino-acid degradation. Proteins placed by automatic annotation (unreviewed entries).

Sub-pathway: L-glutamate and succinate from L-arginine
Step 2 of 5: N-succinylarginine dihydrolase (EC 3.5.3.23). Genes: astB (SAMN05421647_101779, A0A1N6P4F7)
  N(2)-succinyl-L-arginine + 2 H2O + 2 H(+) = N(2)-succinyl-L-ornithine + 2 NH4(+) + CO2 [RHEA:19533]
Step 4 of 5: succinylglutamate-semialdehyde dehydrogenase (EC 1.2.1.71). Genes: astD (SAMN05421647_101780, A0A1N6P4H8)
  N-succinyl-L-glutamate 5-semialdehyde + NAD(+) + H2O = N-succinyl-L-glutamate + NADH + 2 H(+) [RHEA:10812]
